Pathway: alpha-Linolenic acid metabolism - Candidatus Promineifilum breve
KEGG pathway pbf00592
Organism: Candidatus Promineifilum breve (Prokaryotes > Bacteria > Chloroflexota > Promineifilum)
The steps and any description are KEGG's general ones. This genome's genes are matched to them by orthology.
Class: Metabolism > Lipid metabolism

Reactions:
  3-Oxo-OPC8-CoA => OPC6-CoA. OPC6-CoA + Acetyl-CoA <=> CoA + 3-Oxo-OPC8-CoA (R07891, EC 2.3.1.16). Catalysed by acetyl-CoA acyltransferase: fadA (CFX0092_A0392).
  3-Oxo-OPC6-CoA => OPC4-CoA. OPC4-CoA + Acetyl-CoA <=> CoA + 3-Oxo-OPC6-CoA (R07895, EC 2.3.1.16). Catalysed by acetyl-CoA acyltransferase: fadA.
  3-Oxo-OPC4-CoA => (+)-7-Isojasmonic acid CoA. (+)-7-Isojasmonic acid CoA + Acetyl-CoA <=> CoA + 3-Oxo-OPC4-CoA (R07899, EC 2.3.1.16). Catalysed by acetyl-CoA acyltransferase: fadA.
